Pathway: Carbapenem biosynthesis - Peredibacter starrii
KEGG pathway psti00332
Organism: Peredibacter starrii (Prokaryotes > Bacteria > Bdellovibrionota > Peredibacter)
Projected from a reference pathway through KEGG orthologs, so not all of it need apply to this organism.
Class: Metabolism > Biosynthesis of other secondary metabolites

Carbapenems are broad-spectrum beta-lactam antibiotics, which are often considered as the antibiotics of last resort. A naturally occurring carbapenem, thienamycin, was first discovered in Streptomyces cattleya. This diagram shows how a simple carbapenem, carbapenem-3-carboxylate, is synthesized from malonyl-CoA and pyrroline-5-carboxylate. For structurally complex carbapenems, such as thienamycin, olivanic acid, epi-thienamycin and carbapenems of the OA-6129 group, uncertainty remains about the mechanism and timing for the inversion of the C-5 carbapenam bridgehead, the desaturation of the C-2/C-3 bond and the attachment of the C-2 and C-6 side chains.

## Reactions
* L-Glutamate => L-Glutamyl 5-phosphate. ATP + L-Glutamate <=> ADP + L-Glutamyl 5-phosphate (R00239, EC 2.7.2.11). Catalysed by glutamate 5-kinase: proB (SOO65_10335).
* L-Glutamyl 5-phosphate => L-Glutamate 5-semialdehyde. L-Glutamate 5-semialdehyde + Orthophosphate + NADP+ <=> L-Glutamyl 5-phosphate + NADPH + H+ (R03313, EC 1.2.1.41). Catalysed by glutamate-5-semialdehyde dehydrogenase: SOO65_10330.
